Carbohydrate-active enzymes of one genome, by CAZy family (locus or protein name [GenBank protein]).
Glycoside Hydrolases (GH) in 15 proteins; GlycosylTransferases (GT) in 23 proteins; Carbohydrate Esterases (CE) in 3 proteins; Carbohydrate-Binding Modules (CBM) in 4 proteins

GH3
  AB1A78_17870 [XCX72370.1]
  AB1A78_00685 (NagZ) [XCX72518.1]
GH13
  AB1A78_10420 [XCX70920.1]
  AB1A78_05575 [XCX73473.1]
GH23
  AB1A78_15670 (MltF) [XCX71944.1]
  AB1A78_11270 [XCX71085.1]
  AB1A78_05835 [XCX73524.1]
  AB1A78_16380 [XCX72086.1]
  AB1A78_14865 [XCX74174.1]
  AB1A78_05155 [XCX73390.1]
  AB1A78_12430 [XCX71312.1]
  AB1A78_02430 [XCX72862.1]
GH23+CBM50+CBM50+CBM50
  AB1A78_05160 [XCX73391.1]
GH171
  AB1A78_00710 [XCX72523.1]
GT2
  AB1A78_07100 [XCX73769.1]
  AB1A78_10380 [XCX70912.1]
  AB1A78_07930 [XCX73929.1]
GT4
  AB1A78_08500 [XCX74036.1]
  AB1A78_03270 [XCX73027.1]
  AB1A78_07725 [XCX73890.1]
GT9
  AB1A78_06820 [XCX73715.1]
  AB1A78_10835 (fragment) [XCX70999.1]
  AB1A78_02820 [XCX72938.1]
  AB1A78_02815 [XCX72937.1]
GT17
  AB1A78_07605 [XCX73867.1]
GT19
  AB1A78_06790 (LpxB) [XCX73709.1]
GT28
  AB1A78_14665 (MurG) [XCX71747.1]
GT30
  AB1A78_10840 [XCX71000.1]
GT51
  AB1A78_00750 [XCX72531.1]
  AB1A78_01390 (PbpC) [XCX72655.1]
  AB1A78_00660 (MtgA) [XCX72513.1]
  AB1A78_13050 (MtgA) [XCX71432.1]
  AB1A78_15345 [XCX71880.1]
GT119
  AB1A78_11265 (RodA) [XCX71084.1]
  AB1A78_14670 (FtsW) [XCX71748.1]
GT121
  AB1A78_07615 [XCX73869.1]
GTnc
  AB1A78_05145 [XCX73388.1]
CE4
  AB1A78_02165 [XCX72809.1]
  AB1A78_15020 [XCX71816.1]
CE11
  AB1A78_11360 (LpxC) [XCX71103.1]
CBM48+GH13
  AB1A78_05595 [XCX73477.1]
CBM50
  AB1A78_11315 [XCX71094.1]
CBM92
  AB1A78_13300 [XCX71481.1]

Name of this entry: Bdellovibrio bacteriovorus MHI179.